L-arginine biosynthesis in Planktothrix tepida PCC 9214

Class: Amino-acid biosynthesis. Proteins placed by automatic annotation (unreviewed entries).

Sub-pathway: N(2)-acetyl-L-ornithine from L-glutamate
Step 1 of 4: amino-acid N-acetyltransferase (EC 2.3.1.1); glutamate N-acetyltransferase (EC 2.3.1.35). Genes: argJ (PL9214290424, A0A1J1LGX4)
  L-glutamate + acetyl-CoA = N-acetyl-L-glutamate + CoA + H(+) [RHEA:24292]
  N(2)-acetyl-L-ornithine + L-glutamate = N-acetyl-L-glutamate + L-ornithine [RHEA:15349]
Step 2 of 4: acetylglutamate kinase (EC 2.7.2.8). Genes: argB (PL9214500239, A0A1J1LKF8)
  N-acetyl-L-glutamate + ATP = N-acetyl-L-glutamyl 5-phosphate + ADP [RHEA:14629]
Step 3 of 4: N-acetyl-gamma-glutamyl-phosphate reductase (EC 1.2.1.38). Genes: argC (PL9214520199, A0A1J1LNY9)
  N-acetyl-L-glutamate 5-semialdehyde + phosphate + NADP(+) = N-acetyl-L-glutamyl 5-phosphate + NADPH + H(+) [RHEA:21588]
Step 4 of 4: acetylornithine transaminase (EC 2.6.1.11). Genes: argD (PL9214520100, A0A1J1LPS5)
  N(2)-acetyl-L-ornithine + 2-oxoglutarate = N-acetyl-L-glutamate 5-semialdehyde + L-glutamate [RHEA:18049]

Sub-pathway: carbamoyl phosphate from bicarbonate
Step 1 of 1: carbamoyl-phosphate synthase (glutamine-hydrolyzing) (EC 6.3.5.5). Genes: carA (PL9214650660, A0A1J1LRL9)
  hydrogencarbonate + L-glutamine + 2 ATP + H2O = carbamoyl phosphate + L-glutamate + 2 ADP + phosphate + 2 H(+) [RHEA:18633]
  L-glutamine + H2O = L-glutamate + NH4(+) [RHEA:15889]
Step 1 of 1: carbamoyl-phosphate synthase (glutamine-hydrolyzing) (EC 6.3.5.5); carbamoyl-phosphate synthase (ammonia) (EC 6.3.4.16). Genes: carB (PL9214650317, A0A1J1LRP0)
  hydrogencarbonate + L-glutamine + 2 ATP + H2O = carbamoyl phosphate + L-glutamate + 2 ADP + phosphate + 2 H(+) [RHEA:18633]
  hydrogencarbonate + NH4(+) + 2 ATP = carbamoyl phosphate + 2 ADP + phosphate + 2 H(+) [RHEA:18029]

Sub-pathway: L-arginine from L-ornithine and carbamoyl phosphate
Step 2 of 3: argininosuccinate synthase (EC 6.3.4.5). Genes: argG (PL9214640510, A0A1J1LQ06)
  L-citrulline + L-aspartate + ATP = 2-(N(omega)-L-arginino)succinate + AMP + diphosphate + H(+) [RHEA:10932]
Step 3 of 3: argininosuccinate lyase (EC 4.3.2.1). Genes: argH (PL9214720057, A0A1J1LT52)
  2-(N(omega)-L-arginino)succinate = fumarate + L-arginine [RHEA:24020]
